Organism: Cecembia rubra. Proteins placed by automatic annotation (unreviewed entries).

Sub-pathway: D-glyceraldehyde 3-phosphate and beta-D-fructose 6-phosphate from D-ribose 5-phosphate and D-xylulose 5-phosphate (non-oxidative stage)
Step 2 of 3: transaldolase (EC 2.2.1.2). Genes: tal (CLV48_101807, A0A2P8EEH4)
  D-sedoheptulose 7-phosphate + D-glyceraldehyde 3-phosphate = D-erythrose 4-phosphate + beta-D-fructose 6-phosphate [RHEA:17053]

Sub-pathway: D-ribulose 5-phosphate from D-glucose 6-phosphate (oxidative stage)
Step 3 of 3: phosphogluconate dehydrogenase (NADP(+)-dependent, decarboxylating) (EC 1.1.1.44). Genes: CLV48_10230 (A0A2P8E9R2)
  6-phospho-D-gluconate + NADP(+) = D-ribulose 5-phosphate + CO2 + NADPH [RHEA:10116]

Pathway: pentose phosphate pathway (carbohydrate degradation) in Cecembia rubra.
